Organism: Caldicellulosiruptor saccharolyticus DSM 8903. Proteins placed by automatic annotation (unreviewed entries).

Sub-pathway: L-homoserine from L-aspartate
Step 1 of 3: aspartate kinase (EC 2.7.2.4). Genes: Csac_0991 (A4XI70), Csac_1581 (A4XJT8)
  L-aspartate + ATP = 4-phospho-L-aspartate + ADP [RHEA:23776]
Step 2 of 3: aspartate-semialdehyde dehydrogenase (EC 1.2.1.11). Genes: asd (Csac_1584, A4XJU1)
  L-aspartate 4-semialdehyde + phosphate + NADP(+) = 4-phospho-L-aspartate + NADPH + H(+) [RHEA:24284]
Step 3 of 3: homoserine dehydrogenase (EC 1.1.1.3). Genes: Csac_0993 (A4XI72)
  L-homoserine + NADP(+) = L-aspartate 4-semialdehyde + NADPH + H(+) [RHEA:15761]

Sub-pathway: O-acetyl-L-homoserine from L-homoserine
Step 1 of 1: homoserine O-acetyltransferase (EC 2.3.1.31). Genes: metXA (Csac_1575, A4XJT2)
  L-homoserine + acetyl-CoA = O-acetyl-L-homoserine + CoA [RHEA:13701]

Not placed at a step:
Other members. Genes: Csac_0302 (A4XGB3)

Pathway: L-methionine biosynthesis via de novo pathway (amino-acid biosynthesis) in Caldicellulosiruptor saccharolyticus DSM 8903.
